Organism: Quercus lobata
Source: MapMan bin assignment (PLAZA 5.0)

Genes assigned to this bin (1):
- LOC115972384 (phosphopantothenate--cysteine ligase 2-like)

MapMan bin: Coenzyme metabolism > coenzyme A biosynthesis > phosphopantothenoylcysteine synthetase
Identifier: 7.4.3
Parent bin: Coenzyme metabolism > coenzyme A biosynthesis
